Acetylcholine Neurotransmitter Release Cycle

Organism: Drosophila melanogaster
Source: Reactome R-DME-264642; GO: neurotransmitter transport (GO:0006836)

Inferred computationally, by protein orthology, from the curated human pathway; names of forms and residue numbers follow that pathway's proteins.

PMID: 18029057

Part of: Neurotransmitter release cycle

Steps in order:

Step 1. Sodium- and chloride-dependent choline transport by CHT
Equation: Cl- [extracellular region] + Cho [extracellular region] + Na+ [extracellular region] → Na+ [cytosol] + Cl- [cytosol] + Cho [cytosol]
Enzyme or catalyst: ChT [plasma membrane], choline transmembrane transporter activity
Where:
  Cho = choline
PMID: 11068039, 11027560
Leads to: step 2

Step 2. Synthesis of o-acetylcholine
Equation: Ac-CoA + Cho → AcCho + CoA-SH
Location: cytosol
Enzyme or catalyst: CHAT, choline O-acetyltransferase activity (EC 2.3.1.6)
Where:
  Ac-CoA = acetyl-CoA(4-)
  AcCho = acetylcholine
  CoA-SH = coenzyme A(4-)
PMID: 1339386
Follows, from another pathway: CTL1-5 can mediate the uptake of choline (in SLC-mediated bile acid transport); PC is hydrolyzed to PA and choline by PLD1/2 (in Synthesis of PA); PCho is dephosphorylated to Cho by PHOSPHO1 (in Synthesis of PC)
Leads to: step 3

Step 3. Loading of acetylcholine in synaptic vesicles
Equation: Empty Acetylcholine Synaptic Vesicle [cytosol] + AcCho [cytosol] + 2 H+ [clathrin-sculpted acetylcholine transport vesicle lumen] → Acetylcholine Loaded Synaptic Vesicle [cytosol] + 2 H+ [cytosol]
Enzyme or catalyst: VAChT [clathrin-sculpted acetylcholine transport vesicle membrane], acetylcholine transmembrane transporter activity
Where:
  Empty Acetylcholine Synaptic Vesicle = complex of RAB3A, VAChT, Homologues of VAMP2, SYT1
  Homologues of VAMP2 = any of Syb(2-116), nSyb(2-116)
  Acetylcholine Loaded Synaptic Vesicle = complex of acetylcholine, RAB3A, VAChT, Homologues of VAMP2, SYT1
PMID: 8071310
Leads to: step 4

Step 4. Acetylcholine synaptic vesicle docking and priming
Equation: Homologues of SNAP25 [plasma membrane] + Rop(1-594) [cytosol] + Syx1A(1-288) [plasma membrane] + cpx [cytosol] + Acetylcholine Loaded Synaptic Vesicle [cytosol] + RIMS1:UNC13B:BZRAP1:Alpha-liprin [plasma membrane] → Docked acetylcholine loaded Synaptic Vesicle [plasma membrane]
Enzyme or catalyst: Acetylcholine Loaded Synaptic Vesicle [cytosol], SNARE binding
Where:
  Homologues of SNAP25 = any of SNAP25 {S-palmitoyl-L-cysteine at 85, S-palmitoyl-L-cysteine at 88, S-palmitoyl-L-cysteine at 90, S-palmitoyl-L-cysteine at 92}, Snap24 {S-palmitoyl-L-cysteine at 85, S-palmitoyl-L-cysteine at 88, S-palmitoyl-L-cysteine at 90, S-palmitoyl-L-cysteine at 92}
  RIMS1:UNC13B:BZRAP1:Alpha-liprin = complex of Liprin-alpha, BZRAP1 (Rbp), unc-13, Homologues of RIMS1
  Homologues of RIMS1 = any of Rim, Fife
  Docked acetylcholine loaded Synaptic Vesicle = complex of Homologues of SNAP25, Rop(1-594), Syx1A(1-288), cpx, Acetylcholine Loaded Synaptic Vesicle, RIMS1:UNC13B:BZRAP1:Alpha-liprin
PMID: 10440375, 15935055, 17301226, 9701566, 17989281
Follows, from another pathway: L-Glutamate loading of synaptic vesicle (in Glutamate Neurotransmitter Release Cycle)
Leads to: step 5

Step 5. Release of acetylcholine at the synapse
Equation: Docked acetylcholine loaded Synaptic Vesicle [plasma membrane] → SYT1 [plasma membrane] + VAChT [plasma membrane] + Rop(1-594) [cytosol] + RAB3A [plasma membrane] + cpx [cytosol] + SNARE complex [plasma membrane] + RIMS1:UNC13B:BZRAP1:Alpha-liprin [plasma membrane] + AcCho [extracellular region]
Enzyme or catalyst: Docked acetylcholine loaded Synaptic Vesicle [plasma membrane], SNARE binding
Where:
  SNARE complex = complex of Homologues of SNAP25, Syx1A(1-288), Homologues of VAMP2
PMID: 17891149, 17478680, 16990140, 12519779

Genes (17): ChAT, ChT, Fife, Liprin-alpha, Rab3, Rbp, Rim, Rop, Snap24, Snap25, Syb, Syt1, Syx1A, VAChT, cpx, nSyb, unc-13